Organism: Solanum tuberosum
Source: MapMan bin assignment (PLAZA 5.0)

Genes assigned to this bin (1):
- LOC102583979 (pentatricopeptide repeat-containing protein At4g21300)

MapMan bin: RNA processing > organelle machinery > RNA modification > C-to-U RNA editing > PPR-type RNA editing factor activities > RNA editing factor (DEK36)
Identifier: 16.11.3.3.4.36
Parent bin: RNA processing > organelle machinery > RNA modification > C-to-U RNA editing > PPR-type RNA editing factor activities
